Organism: Oryza sativa Japonica Group
Source: MapMan bin assignment (MapMan store resource 541)

Genes assigned to this bin (5):
LOC4348560 LOC4348561 LOC4332956 LOC107276273 LOC_Os06g13450

MapMan bin: Amino acid metabolism > aspartate group amino acid biosynthesis > aspartate-derived amino acids > methionine > transsulfuration pathway > cystathionine gamma-synthase
Identifier: 4.2.2.6.1.1
Parent bin: Amino acid metabolism > aspartate group amino acid biosynthesis > aspartate-derived amino acids > methionine > transsulfuration pathway
